Pathway: Aminobenzoate degradation - Bordetella parapertussis 12822
KEGG pathway bpa00627
Organism: Bordetella parapertussis 12822 (Prokaryotes > Bacteria > Betaproteobacteria > Bordetella)
The steps and any description are KEGG's general ones. This genome's genes are matched to them by orthology.
Class: Metabolism > Xenobiotics biodegradation and metabolism

[Reactions]
  Anthranilate => Catechol. Anthranilate + Oxygen + NADH + H+ <=> Catechol + Ammonia + CO2 + NAD+ (R00823, EC 1.14.12.1). Catalysed by anthranilate 1,2-dioxygenase large subunit: BPP0274.
  Anthranilate => Catechol. Anthranilate + Oxygen + NADPH + H+ <=> Catechol + Ammonia + CO2 + NADP+ (R00825, EC 1.14.12.1). Catalysed by anthranilate 1,2-dioxygenase large subunit: BPP0274.
  2,3-Dihydroxybenzoate => Catechol. 2,3-Dihydroxybenzoate <=> Catechol + CO2 (R00821, EC 4.1.1.46). Catalysed by 2,3-dihydroxybenzoate decarboxylase: BPP0268.
  Anthranilate => Anthraniloyl-CoA. ATP + Anthranilate + CoA <=> AMP + Diphosphate + Anthraniloyl-CoA (R00982, EC 6.2.1.32). Catalysed by 2-aminobenzoate-CoA ligase: BPP3940.
  Anthraniloyl-CoA => 2-Amino-5-oxocyclohex-1-enecarbonyl-CoA. Anthraniloyl-CoA + Oxygen + 2 NADH + 2 H+ <=> 2-Amino-5-oxocyclohex-1-enecarbonyl-CoA + H2O + 2 NAD+ (R03998, EC 1.14.13.40). Catalysed by anthraniloyl-CoA monooxygenase: BPP3944.
  Anthraniloyl-CoA => 2-Amino-5-oxocyclohex-1-enecarbonyl-CoA. Anthraniloyl-CoA + Oxygen + 2 NADPH + 2 H+ <=> 2-Amino-5-oxocyclohex-1-enecarbonyl-CoA + H2O + 2 NADP+ (R03999, EC 1.14.13.40). Catalysed by anthraniloyl-CoA monooxygenase: BPP3944.
  Benzoyl phosphate => Benzoate. Benzoyl phosphate + H2O <=> Benzoate + Orthophosphate (R01421, EC 3.6.1.7). Catalysed by acylphosphatase: BPP4395.
  Phenol => 4-Hydroxybenzoate. 4-Hydroxybenzoate <=> Phenol + CO2 (R01238, EC 4.1.1.61). Catalysed by flavin prenyltransferase: BPP0385.
  Nitrobenzene => Catechol. Nitrobenzene + Oxygen + NADH + H+ <=> Catechol + Nitrite + NAD+ (R07706, EC 1.14.12.23). Catalysed by naphthalene 1,2-dioxygenase ferredoxin component: ndoA (BPP2189).
  Crotonoyl-CoA => (S)-3-Hydroxybutanoyl-CoA. (S)-3-Hydroxybutanoyl-CoA <=> Crotonoyl-CoA + H2O (R03026, EC 4.2.1.17). Catalysed by enoyl-CoA hydratase: BPP4144.
  2-Pyrone-4,6-dicarboxylate => (1E)-4-Oxobut-1-ene-1,2,4-tricarboxylate. 2-Pyrone-4,6-dicarboxylate + H2O <=> (1E)-4-Oxobut-1-ene-1,2,4-tricarboxylate (R04277, EC 3.1.1.57). Catalysed by 2-pyrone-4,6-dicarboxylate lactonase: BPP1284.
